# Solute transport > primary active transport > P-type ATPase superfamily > P4 family

Organism: Eucalyptus grandis
Source: MapMan bin assignment (PLAZA 5.0)

Solute transport > primary active transport > P-type ATPase superfamily > P4 family > phospholipid flippase complex (19):
- LOC104444677 (probable phospholipid-transporting ATPase 5)
- LOC104433584 (phospholipid-transporting ATPase 3)
- Eucgr.E02025
- LOC104454060 (phospholipid-transporting ATPase 1)
- LOC104421241 (putative phospholipid-transporting ATPase 9)
- LOC104453848 (putative phospholipid-transporting ATPase 9)
- Eucgr.E04360
- Eucgr.J02845
- LOC104419254 (probable phospholipid-transporting ATPase 8)
- Eucgr.E04363
- Eucgr.E02021
- LOC104452693 (ALA-interacting subunit 3)
- LOC104433321 (putative phospholipid-transporting ATPase 9)
- LOC104445861 (probable phospholipid-transporting ATPase 5)
- LOC104425118 (phospholipid-transporting ATPase 1)
- LOC104449992 (probable phospholipid-transporting ATPase 4)
- LOC104424936 (phospholipid-transporting ATPase 2)
- LOC104452692 (ALA-interacting subunit 3)
- LOC104451039 (ALA-interacting subunit 3)

Identifier: 24.1.2.4
Parent bin: Solute transport > primary active transport > P-type ATPase superfamily
Child terms with annotated genes: Solute transport > primary active transport > P-type ATPase superfamily > P4 family > phospholipid flippase complex (19)
